Organism: Phyllostachys edulis
Source: MapMan bin assignment (PLAZA 5.0)

Genes assigned to this bin (2):
- PH02Gene00855
- PH02Gene20505

MapMan bin: Protein modification > lipidation > glycophosphatidylinositol (GPI) anchor addition > GPI pre-assembly > phosphoethanolamine transferase-II (PIG-F)
Identifier: 18.3.4.1.7
Parent bin: Protein modification > lipidation > glycophosphatidylinositol (GPI) anchor addition > GPI pre-assembly
